# Lacticaseibacillus rhamnosus GG

Carbohydrate-active enzymes of this genome, by CAZy family (locus or protein name [GenBank protein]).
Taxonomy ID: 568703
Lineage: cellular organisms; Bacteria; Bacillati; Bacillota; Bacilli; Lactobacillales; Lactobacillaceae; Lacticaseibacillus; Lacticaseibacillus rhamnosus
Glycoside Hydrolases (GH) in 52 proteins; GlycosylTransferases (GT) in 48 proteins; Carbohydrate Esterases (CE) in 3 proteins; Carbohydrate-Binding Modules (CBM) in 6 proteins

GH1
  LGG_00163 (BglA) [CAR86058.1]
  LGG_00095 (CelG) [CAR85990.1]
  LGG_01064 (Bgla1) [CAR86959.1]
  LGG_02672 (BgL) [CAR88567.1]
  LGG_00650 (fragment) [CAR86545.1]
  LGG_00651 (Yls1) (fragment) [CAR86546.1]
  LGG_02190 (fragment) [CAR88085.1]
  LGG_02191 (fragment) [CAR88086.1]
GH2
  LGG_00470 (EbgA) [CAR86365.1]
  LGG_00050 (UidA) [CAR85945.1]
  LRHM_0050 [BAI40577.1]
GH3
  LGG_00434 (NaG) [CAR86329.1]
  LGG_00685 (GluA) [CAR86580.1]
GH4
  LGG_02701 (GlvA) [CAR88596.1]
GH13
  LGG_02696 (Agl2) [CAR88591.1]
  LGG_02022 (Amy1) [CAR87917.1]
  LGG_00602 (TreA) [CAR86497.1]
  LGG_02105 (Agl4) [CAR88000.1]
GH25
  LGG_00486 [CAR86381.1]
  LGG_01039 [CAR86934.1]
  LGG_02001 [CAR87896.1]
GH25+CBM50
  LGG_01519 [CAR87414.1]
GH25+CBM50+CBM50
  LGG_01143 [CAR87038.1]
GH29
  LGG_01874 [CAR87769.1]
  LGG_02652 [CAR88547.1]
  LGG_02741 [CAR88636.1]
GH31+CBM32
  LGG_02762 [CAR88657.1]
GH32
  LGG_02107 (ScrB) [CAR88002.1]
GH35
  LGG_00336 (BgaC) [CAR86231.1]
GH36
  LGG_01001 (GalA) [CAR86896.1]
  LGG_02079 (AgaB) [CAR87974.1]
GH38
  LGG_00093 [CAR85988.1]
  LGG_02675 (fragment) [CAR88570.1]
  LGG_02677 (fragment) [CAR88572.1]
GH59
  LGG_00051 (Gal59A) [CAR85946.1]
  LGG_00061 [CAR85956.1]
GH65
  LGG_00945 (MapA) [CAR86840.1]
GH73
  LGG_01075 (AcmA) [CAR86970.1]
GH78
  LGG_02433 [CAR88328.1]
GH125
  DU507_13960 [AXI95497.1]
GH170
  DU507_00680 [AXI93167.1]
  LRHM_0127 [BAI40654.1]
  LGG_00127 (YleB) [CAR86022.1]
  DU507_14680 [AXI95629.1]
  LRHM_2712 [BAI43239.1]
  LGG_02819 (YbhE) [CAR88714.1]
  DU507_10840 [AXI94948.1]
  LRHM_1995 [BAI42522.1]
  LGG_02075 (YbhE) [CAR87970.1]
GHnc
  DU507_02440 [AXI93474.1]
GT2
  LGG_00695 (YkcC) [CAR86590.1]
  LGG_00295 [CAR86190.1]
  LGG_01069 (RfaG) [CAR86964.1]
  LGG_02046 [CAR87941.1]
  LGG_00279 [CAR86174.1]
  LGG_00280 (Rt1) [CAR86175.1]
  LGG_00645 [CAR86540.1]
  LGG_01057 [CAR86952.1]
  LGG_00281 (WelI) [CAR86176.1]
  LGG_01538 (possible fragment) [CAR87433.1]
GT4
  LGG_02044 [CAR87939.1]
  LGG_00826 (RfaG) [CAR86721.1]
  LGG_00825 (RfaG) [CAR86720.1]
  LGG_02869 [CAR88764.1]
  LGG_02047 (Cps1G) [CAR87942.1]
  LGG_00348 (YohJ) [CAR86243.1]
  LGG_00349 (YohH) [CAR86244.1]
  LGG_01587 (YohJ) [CAR87482.1]
  LGG_02284 [CAR88179.1]
  LGG_02285 (YohH) [CAR88180.1]
  LGG_01147 [CAR87042.1]
  LGG_01586 (probable fragment) [CAR87481.1]
GT5
  LGG_02024 (GlgA) [CAR87919.1]
GT8
  LGG_00999 [CAR86894.1]
  LGG_00998 (ArbX) [CAR86893.1]
GT28
  LGG_01283 (MurG) [CAR87178.1]
GT35
  LGG_02023 (GlgP) [CAR87918.1]
GT51
  LGG_00794 (Pbp1B) [CAR86689.1]
  LGG_01487 (MrcA) [CAR87382.1]
  LGG_01783 (Pbp2A) [CAR87678.1]
GT111
  DU507_10705 [AXI94922.1]
  LRHM_1969 [BAI42496.1]
  LGG_02048 (WelJ) [CAR87943.1]
  WelJ (fragment) [ACN94851.1]
GT113
  WelG [ACN94854.1]
  DU507_10690 [AXI94919.1]
  LRHM_1966 [BAI42493.1]
  LGG_02045 (WelG) [CAR87940.1]
GT119
  LGG_01328 (FtsW) [CAR87223.1]
  DU507_06960 [AXI94247.1]
  LRHM_1274 [BAI41801.1]
  DU507_06250 [AXI94122.1]
  LGG_01192 (RodA) [CAR87087.1]
  LRHM_1138 [BAI41665.1]
GT125
  Wzy [ACN94848.1]
  DU507_10720 [AXI94925.1]
  LRHM_1972 [BAI42499.1]
  LGG_02051 [CAR87946.1]
CE4
  LGG_01990 [CAR87885.1]
CE9
  LGG_00334 (NagA) [CAR86229.1]
  LGG_01862 (NagA) [CAR87757.1]
CBM34+GH13
  LGG_00944 (NplT) [CAR86839.1]
CBM48+GH13
  LGG_02027 (GlgB) [CAR87922.1]
CBM50
  DU507_07245 [AXI94299.1]